# Acarbose and validamycin biosynthesis - Pigmentiphaga aceris
KEGG pathway pacr00525
Organism: Pigmentiphaga aceris (Prokaryotes > Bacteria > Betaproteobacteria > Pigmentiphaga)
Derived from the reference map by orthology, which does not show that the pathway is active here.
Class: Metabolism > Biosynthesis of other secondary metabolites

Reactions:
- D-Glucose 1-phosphate => dTDP-glucose. dTTP + D-Glucose 1-phosphate <=> Diphosphate + dTDP-glucose (R02328, EC 2.7.7.24). Catalysed by glucose-1-phosphate thymidylyltransferase: rfbA (FXN63_23060).
- dTDP-glucose => dTDP-4-oxo-6-deoxy-D-glucose. dTDP-glucose <=> dTDP-4-oxo-6-deoxy-D-glucose + H2O (R06513, EC 4.2.1.46). Catalysed by dTDP-glucose 4,6-dehydratase: rfbB (FXN63_23055).
